Organism: Thiothrix nivea DSM 5205. Proteins placed by automatic annotation (unreviewed entries).

Sub-pathway: cob(II)yrinate a,c-diamide from sirohydrochlorin (anaerobic route)
Step 10 of 10: cobyrinate a,c-diamide synthase (glutamine-hydrolyzing) (EC 6.3.5.11). Genes: cbiA (Thini_4244, A0A656HIA4)
  cob(II)yrinate + 2 L-glutamine + 2 ATP + 2 H2O = cob(II)yrinate a,c diamide + 2 L-glutamate + 2 ADP + 2 phosphate + 2 H(+) [RHEA:26289]

Sub-pathway: adenosylcobalamin from cob(II)yrinate a,c-diamide
Step 2 of 7: corrinoid adenosyltransferase (EC 2.5.1.17). Genes: Thini_2568 (A0A656HDY8)
  2 cob(II)yrinate a,c diamide + reduced [electron-transfer flavoprotein] + 2 ATP = 2 adenosylcob(III)yrinate a,c-diamide + 2 triphosphate + oxidized [electron-transfer flavoprotein] + 3 H(+) [RHEA:11528]
  2 cob(II)alamin + reduced [electron-transfer flavoprotein] + 2 ATP = 2 adenosylcob(III)alamin + 2 triphosphate + oxidized [electron-transfer flavoprotein] + 3 H(+) [RHEA:28671]
Step 7 of 7: adenosylcobinamide-GDP ribazoletransferase (EC 2.7.8.26). Genes: cobS (Thini_0390, A0A656HA57)
  alpha-ribazole 5'-phosphate + adenosylcob(III)inamide-GDP = adenosylcob(III)alamin 5'-phosphate + GMP + H(+) [RHEA:23560]
  alpha-ribazole + adenosylcob(III)inamide-GDP = adenosylcob(III)alamin + GMP + H(+) [RHEA:16049]

Sub-pathway: precorrin-2 from uroporphyrinogen III
Step 1 of 1: uroporphyrinogen-III C-methyltransferase (EC 2.1.1.107); precorrin-2 dehydrogenase (EC 1.3.1.76); sirohydrochlorin ferrochelatase (EC 4.99.1.4). Genes: cysG (Thini_0150, A0A656HBQ0)
  uroporphyrinogen III + 2 S-adenosyl-L-methionine = precorrin-2 + 2 S-adenosyl-L-homocysteine + H(+) [RHEA:32459]
  precorrin-2 + NAD(+) = sirohydrochlorin + NADH + 2 H(+) [RHEA:15613]
  siroheme + 2 H(+) = sirohydrochlorin + Fe(2+) [RHEA:24360]

Not placed at a step:
Other members. Genes: Thini_2604 (A0A656HGJ9)

Pathway: adenosylcobalamin biosynthesis (cofactor biosynthesis) in Thiothrix nivea DSM 5205.
